Clusters of the STRING functional association network
Organism: Nematostella vectensis

Regulation of extracellular matrix organization, and Coagulation factor 5/8 C-terminal domain, discoidin domain: v1g85315, v1g60891, v1g102592, v1g110484, v1g125693
Mixed, incl. P-type potassium transmembrane transporter activity, and Regulation of extracellular matrix organization: v1g237884, v1g83326, v1g103138, v1g120543, v1g142567
Mixed, incl. P-type potassium transmembrane transporter activity, and Regulation of extracellular matrix organization: v1g86962, v1g93402, v1g112141, v1g114111, v1g169949
Trypsin Inhibitor like cysteine rich domain, and Coagulation factor 5/8 C-terminal domain, discoidin domain: v1g82509, v1g203270, v1g100173, v1g102728, v1g114261, v1g119393, v1g119397, v1g213568, v1g51398, v1g219268, v1g143081, v1g146035, v1g146344, v1g224293
F5/8 type C domain, and Coagulation factor 5/8 C-terminal domain, discoidin domain: v1g102728, v1g114261, v1g119393, v1g213568, v1g219268, v1g143081
SURP and G-patch domain-containing protein 1/2, and OCRE domain: v1g196243, v1g238865, v1g240335, v1g248877, v1g231688
Coagulation factor 5/8 C-terminal domain, discoidin domain: v1g82509, v1g100173, v1g51398, v1g146344, v1g224293
Regulation of extracellular matrix organization, and Coagulation factor 5/8 C-terminal domain, discoidin domain: v1g51921, v1g97028, v1g209751, v1g125131, v1g128734, v1g216245, v1g128751
Regulation of extracellular matrix organization, and Coagulation factor 5/8 C-terminal domain, discoidin domain: v1g84419, v1g44312, v1g119695, v1g119691, v1g139608, v1g140088
Copper ion binding, and Coagulation factor 5/8 C-terminal domain, discoidin domain: v1g84247, v1g84403, v1g86273, v1g87438, v1g199914, v1g89911, v1g91801, v1g201705, v1g92517, v1g203489, v1g203592, v1g234636, v1g97531, v1g98341, v1g98504, v1g204550, v1g61480, v1g205909, v1g102472, v1g105429, v1g207417, v1g113283, v1g114032, v1g114758, v1g120764, v1g122214, v1g123804, v1g125955, v1g52663, v1g129689, v1g130352, v1g130647, v1g16918, v1g70862, v1g55430, v1g136226, v1g136193, v1g51581, v1g220424, v1g141833, v1g142073, v1g143409, v1g145774, v1g147205, v1g46129, v1g46194
Mixed, incl. Copper ion binding, and Peptide hormone binding: v1g84403, v1g86273, v1g87438, v1g201705, v1g92517, v1g203489, v1g203592, v1g234636, v1g97531, v1g98341, v1g98504, v1g204550, v1g61480, v1g205909, v1g102472, v1g105429, v1g207417, v1g113283, v1g114032, v1g114758, v1g122214, v1g123804, v1g125955, v1g52663, v1g129689, v1g130647, v1g16918, v1g70862, v1g55430, v1g136193, v1g51581, v1g220424, v1g141833, v1g142073, v1g143409, v1g145774, v1g147205, v1g46194
Mixed, incl. Hemostasis, and Multicopper oxidase: v1g84403, v1g86273, v1g92517, v1g203489, v1g203592, v1g234636, v1g97531, v1g98341, v1g204550, v1g205909, v1g102472, v1g105429, v1g207417, v1g114032, v1g114758, v1g122214, v1g123804, v1g125955, v1g52663, v1g129689, v1g130647, v1g16918, v1g70862, v1g55430, v1g136193, v1g51581, v1g142073, v1g143409, v1g145774, v1g147205, v1g46194
Mixed, incl. Hemostasis, and Response to light intensity: v1g84403, v1g86273, v1g92517, v1g203489, v1g203592, v1g98341, v1g204550, v1g207417, v1g114032, v1g114758, v1g122214, v1g123804, v1g125955, v1g52663, v1g129689, v1g130647, v1g16918, v1g51581, v1g46194
Mixed, incl. Hemostasis, and Response to light intensity: v1g84403, v1g92517, v1g203592, v1g98341, v1g204550, v1g207417, v1g114032, v1g123804, v1g125955, v1g129689, v1g130647, v1g16918, v1g51581, v1g46194
Hemostasis, and Coagulation factor 5/8 C-terminal domain, discoidin domain: v1g84403, v1g204550, v1g207417, v1g114032, v1g125955, v1g129689, v1g51581
Copper ion binding, and Coagulation factor 5/8 C-terminal domain, discoidin domain: v1g86273, v1g203489, v1g114758, v1g122214, v1g52663
Multicopper oxidase, and Peptide hormone binding: v1g234636, v1g97531, v1g70862, v1g55430, v1g142073
Nuclear-transcribed mRNA catabolic process, nonsense-mediated decay, and mRNA export from nucleus: v1g80056, v1g80115, v1g238362, v1g236387, v1g159600, v1g83602, v1g38262, v1g88040, v1g200013, v1g239938, v1g240079, v1g91495, v1g93902, v1g232373, thoc7, v1g226633, v1g236766, v1g164471, v1g33715, v1g205670, v1g243314, v1g167764, v1g167837, v1g243744, v1g208840, v1g110166, v1g244041, v1g115210, v1g171241, v1g214165, v1g172456, v1g215442, v1g126384, v1g129706, v1g193215, v1g247256, v1g132837, v1g135342, v1g136497, v1g219410, v1g56293, v1g221212, v1g142766, v1g143243, v1g223236, v1g224189, v1g5094, v1g6886, v1g225340, v1g225926
Copper ion binding, and Coagulation factor 5/8 C-terminal domain, discoidin domain: v1g87438, v1g201705, v1g98504, v1g61480, v1g113283, v1g141833
Transcription export complex, and mRNA export from nucleus: v1g80056, v1g80115, v1g238362, v1g239938, thoc7, v1g236766, v1g243314, v1g167764, v1g167837, v1g244041, v1g171241, v1g214165, v1g172456, v1g126384, v1g129706, v1g193215, v1g247256, v1g135342, v1g219410, v1g221212, v1g6886, v1g225340, v1g225926
Coagulation factor 5/8 C-terminal domain, discoidin domain: v1g84378, v1g84599, v1g65613, v1g60642, v1g84116, v1g66064, v1g239622, v1g239698, v1g240151, v1g203362, v1g165757, v1g104455, v1g51980, v1g245025, v1g40600, v1g128617, v1g128705, v1g129973, v1g134000, v1g136261, v1g218840, v1g41631, v1g142840, v1g248647, v1g40698, v1g222555, v1g149823, v1g41415
Coagulation factor 5/8 C-terminal domain, discoidin domain: v1g84378, v1g84599, v1g66064, v1g239622, v1g165757, v1g104455, v1g51980, v1g245025, v1g40600, v1g128617, v1g41631, v1g149823, v1g41415
Coagulation factor 5/8 C-terminal domain, discoidin domain: v1g84378, v1g239622, v1g104455, v1g245025, v1g40600, v1g41415
Transcription export complex, and Nuclear transport factor 2 domain: v1g80056, v1g80115, v1g238362, thoc7, v1g236766, v1g243314, v1g167837, v1g244041, v1g171241, v1g172456, v1g126384, v1g129706, v1g135342, v1g219410, v1g221212, v1g6886, v1g225340, v1g225926
Coagulation factor 5/8 C-terminal domain, discoidin domain: v1g66064, v1g165757, v1g51980, v1g41631, v1g149823
Transcription export complex: v1g80056, v1g238362, thoc7, v1g167837, v1g171241, v1g172456, v1g129706, v1g135342, v1g219410, v1g221212, v1g6886
Mixed, incl. Copper ion binding, and Regulation of extracellular matrix organization: v1g60642, v1g239698, v1g240151, v1g203362, v1g128705, v1g129973, v1g134000, v1g136261, v1g218840, v1g248647, v1g40698, v1g222555
Copper ion binding: v1g239698, v1g240151, v1g136261, v1g248647, v1g222555
THO complex: thoc7, v1g167837, v1g172456, v1g135342, v1g219410
Metallocarboxypeptidase activity, and Coagulation factor 5/8 C-terminal domain, discoidin domain: v1g61131, v1g96623, v1g106360, v1g116189, v1g128699
Regulation of extracellular matrix organization, and Coagulation factor 5/8 C-terminal domain, discoidin domain: v1g84459, v1g87905, v1g90908, v1g92409, v1g117058, v1g124247, v1g129459
Glycosyl transferase family 54, and Neuronal acetylcholine receptor: v1g198929, v1g199997, v1g203354, v1g247468, v1g248233
Mostly uncharacterized, incl. Folate receptor, and Hemostasis: v1g237742, v1g38324, v1g84656, v1g89667, v1g65149, v1g202891, v1g209719, v1g210928, v1g212205, v1g212466, v1g216828, v1g145852, v1g146920, v1g47197
7 transmembrane receptor (rhodopsin family): v1g89667, v1g202891, v1g210928, v1g212205, v1g212466, v1g216828
F5/8 type C domain, and MAM domain, meprin/A5/mu: v1g160521, v1g199377, v1g107110, v1g107325, v1g119501, v1g48148, v1g56135, v1g216661, v1g131647, v1g142564, v1g225588
MAM domain, meprin/A5/mu, and Thyroglobulin type I repeats.: v1g107325, v1g48148, v1g216661, v1g131647, v1g225588
Metallocarboxypeptidase activity, and F5/8 type C domain: v1g160521, v1g199377, v1g107110, v1g119501, v1g56135
Mixed, incl. cheY-homologous receiver domain, and Amine oxidase: v1g196827, v1g83698, v1g84314, v1g202287, v1g203593, v1g99863, v1g205193, v1g242133, v1g102646, v1g104137, v1g104385, v1g111089, v1g114682, v1g118591, v1g212734, v1g213942, v1g215325, v1g40000, v1g136792, v1g220345, v1g248405, v1g221767, v1g144254, v1g144787, v1g68529, v1g222006, v1g144964, v1g222029, v1g223048, v1g223078, v1g223167, v1g148716, v1g224433, v1g152409, v1g224542, v1g224544, v1g224640, v1g224656, v1g224709, v1g225117, v1g225367, v1g49179, v1g155900, v1g225578, v1g225620, v1g225683, v1g225734, v1g225759, v1g225767, v1g225768, v1g225790, v1g225865, v1g157137, v1g225930, v1g225953, v1g225978, v1g226033, v1g157522, v1g226061, v1g226069
Mixed, incl. Attenuation phase, and Amine oxidase: v1g196827, v1g83698, v1g84314, v1g202287, v1g203593, v1g99863, v1g205193, v1g242133, v1g102646, v1g104137, v1g104385, v1g111089, v1g114682, v1g118591, v1g212734, v1g213942, v1g215325, v1g40000, v1g136792, v1g220345, v1g248405, v1g221767, v1g68529, v1g222006, v1g144964, v1g222029, v1g223048, v1g223078, v1g148716, v1g152409, v1g224542, v1g224544, v1g224656, v1g224709, v1g49179, v1g155900, v1g225620, v1g225734, v1g225768, v1g225865, v1g157137, v1g225930
Mixed, incl. Attenuation phase, and Amine oxidase: v1g196827, v1g83698, v1g203593, v1g205193, v1g242133, v1g102646, v1g104385, v1g111089, v1g118591, v1g212734, v1g213942, v1g215325, v1g40000, v1g136792, v1g220345, v1g248405, v1g221767, v1g68529, v1g222006, v1g144964, v1g222029, v1g223048, v1g223078, v1g148716, v1g152409, v1g224542, v1g224544, v1g224656, v1g224709, v1g49179, v1g155900, v1g225620, v1g225734, v1g225865, v1g157137, v1g225930
